AGORA2 Oxalobacter formigenes HOxBLS: Glycolysis/gluconeogenesis
Organism: Oxalobacter formigenes HOxBLS
24 reactions and 23 genes.
Reactions are grouped by the subsystem they have in other AGORA2 strains.

- Ethanol + NAD+ ⇌ Acetaldehyde + H+ + NADH in the cytoplasm. alcohol dehydrogenase (ethanol) (EC 1.1.1.1, 1.1.1.71), encoded by 556268.6.peg.335 or 556268.6.peg.913. Rhea 25293; KEGG R00754; MetaNetX MNXR95725.
- Acetaldehyde + H2O + NAD+ → Acetate + 2 H+ + NADH in the cytoplasm. Aldehyde Dehydrogenase (Acetaldehyde, NAD) (EC 1.2.1.3, 1.2.1.5), encoded by 556268.6.peg.2624. Rhea 25297; KEGG R00710; MetaNetX MNXR95749.
- Acetate + ATP + CoA → Acetyl-CoA + AMP + Diphosphate in the cytoplasm. Acetyl Coenzyme A Synthetase (EC 6.2.1.1), encoded by 556268.6.peg.780. Rhea 23179; KEGG R00235; MetaNetX MNXR95413.
- S-Acetyldihydrolipoamide + CoA ⇌ Acetyl-CoA + dihydrolipoamide in the cytoplasm. pyruvate dehydrogenase (dihydrolipoamide) reversible (EC 2.3.1.12), encoded by 556268.6.peg.1993. MetaNetX MNXR55828.
- dihydrolipoamide + NAD+ → H+ + lipoamide + NADH in the cytoplasm. pyruvate dehydrogenase (dihydrolipoamide dehydrogenase) (EC 1.8.1.4), encoded by 556268.6.peg.1339 or 556268.6.peg.1359 or 556268.6.peg.1992. MetaNetX MNXR55548.
- D-Glyceraldehyde + H2O + NAD+ → D-glycerate + 2 H+ + NADH in the cytoplasm. aldehyde dehydrogenase D glyceraldehyde NAD, encoded by 556268.6.peg.2624.
- D-Glycerate 2-phosphate ⇌ H2O + Phosphoenolpyruvate in the cytoplasm. Enolase (EC 4.2.1.11), encoded by 556268.6.193_3.peg. Rhea 10167; KEGG R00658; MetaNetX MNXR97932.
- ADP + H+ + Phosphoenolpyruvate → ATP + Pyruvate in the cytoplasm. Pyruvate Kinase (EC 2.7.1.40), encoded by 556268.6.2136_36.peg. Rhea 18160; KEGG R00200; MetaNetX MNXR103371.
- ATP + H2O + Pyruvate → AMP + 2 H+ + Phosphoenolpyruvate + phosphate in the cytoplasm. phosphoenolpyruvate synthase (EC 2.7.9.2), encoded by 556268.6.peg.771. MetaNetX MNXR4414.
- ATP + D-Glucose 1-phosphate + H+ → ADP alpha-D-glucoside(2-) + Diphosphate in the cytoplasm. glucose-1-phosphate adenylyltransferase (EC 2.7.7.27), encoded by 556268.6.peg.1772. MetaNetX MNXR33815.
- ATP + D-glucose → ADP + D-Glucose 6-phosphate + H+ in the cytoplasm. Hexokinase (D-Glucose:ATP) (EC 2.7.1.1, 2.7.1.2), encoded by 556268.6.peg.714. Rhea 17828; KEGG R00299; MetaNetX MNXR100612.
- D-Glucose 6-phosphate ⇌ beta-D-glucose 6-phosphate in the cytoplasm. alpha-D-Glucose 6-phosphate ketol-isomerase (EC 5.3.1.9), encoded by 556268.6.peg.70. MetaNetX MNXR69084.
- beta-D-glucose 6-phosphate ⇌ D-Fructose 6-phosphate in the cytoplasm. beta-D-Glucose 6-phosphate ketol-isomerase (EC 5.3.1.9), encoded by 556268.6.peg.70. MetaNetX MNXR82946.
- D-Fructose 6-phosphate + Diphosphate → D-Fructose 1,6-bisphosphate + H+ + phosphate in the cytoplasm. Pyrophosphate--fructose 6-phosphate 1-phosphotransferase, beta subunit (EC 2.7.1.90), encoded by 556268.6.2574_26.peg. MetaNetX MNXR83628.
- D-Fructose 1,6-bisphosphate ⇌ Dihydroxyacetone phosphate + Glyceraldehyde 3-phosphate in the cytoplasm. Fructose-Bisphosphate Aldolase (EC 4.1.2.13), encoded by 556268.6.822_5.peg. Rhea 14732; KEGG R01068; MetaNetX MNXR99459.
- Dihydroxyacetone phosphate ⇌ Glyceraldehyde 3-phosphate in the cytoplasm. Triose-Phosphate Isomerase (EC 5.3.1.1), encoded by 556268.6.1725_45.peg. KEGG R01015; MetaNetX MNXR104918.
- Glyceraldehyde 3-phosphate + NAD+ + phosphate ⇌ 3-Phospho-D-glyceroyl phosphate + H+ + NADH in the cytoplasm. Glyceraldehyde-3-Phosphate Dehydrogenase (EC 1.2.1.12, 1.2.1.59), encoded by 556268.6.peg.2420. Rhea 10303; KEGG R01061; MetaNetX MNXR100040.
- 3-Phospho-D-glycerate + ATP ⇌ 3-Phospho-D-glyceroyl phosphate + ADP in the cytoplasm. Phosphoglycerate Kinase (EC 2.7.2.3), encoded by 556268.6.821_30.peg. Rhea 14804; KEGG R01512; MetaNetX MNXR102538.
- D-Fructose 1,6-bisphosphate + H2O → D-Fructose 6-phosphate + phosphate in the cytoplasm. Fructose-Bisphosphatase (EC 3.1.3.11), encoded by 556268.6.1550_8.peg. MetaNetX MNXR99465.
- D-Glucose 6-phosphate ⇌ D-Fructose 6-phosphate in the cytoplasm. Glucose-6-Phosphate Isomerase (EC 5.3.1.9), encoded by 556268.6.70_27.peg. MetaNetX MNXR102535.
- D-Glucose 1-phosphate ⇌ D-Glucose 6-phosphate in the cytoplasm. Phosphoglucomutase (EC 5.4.2.2, 5.4.2.5, 5.4.2.8), no gene assigned. KEGG R08639; MetaNetX MNXR102548.
- ATP + beta D-glucose → ADP + beta-D-glucose 6-phosphate + H+ in the cytoplasm. ATPD-glucose 6-phosphotransferase (EC 2.7.1.1), encoded by 556268.6.peg.714. MetaNetX MNXR5673.
- ATP + D-Tagatose 6-phosphate → ADP + H+ + D-Tagatose 1,6-biphosphate in the cytoplasm. Phosphofructokinase (EC 2.7.1.11), encoded by 556268.6.peg.2574. MetaNetX MNXR4173.
- D-Glycerate 2-phosphate ⇌ 3-Phospho-D-glycerate in the cytoplasm. Phosphoglycerate Mutase (EC 5.4.2.1, 5.4.2.11, 5.4.2.12), encoded by 556268.6.2068_33.peg. Rhea 15904; KEGG R01518; MetaNetX MNXR102547.

Genes: 556268.6.peg.780, 556268.6.peg.335, 556268.6.peg.913, 556268.6.peg.2624, 556268.6.193_3.peg, 556268.6.822_5.peg, 556268.6.1550_8.peg, 556268.6.peg.70, 556268.6.peg.2420, 556268.6.peg.1772, 556268.6.peg.714, 556268.6.peg.1993, 556268.6.peg.1339, 556268.6.peg.1359, 556268.6.peg.1992, 556268.6.2574_26.peg, 556268.6.peg.2574, 556268.6.70_27.peg, 556268.6.821_30.peg, 556268.6.2068_33.peg, 556268.6.peg.771, 556268.6.2136_36.peg, 556268.6.1725_45.peg